Predicted complex PCDHA11-PCDHA9-PCDHB14-PCDHGA10 and others
Organism: Homo sapiens
Complex Portal accession: CPX-18279

Components:
- PCDHGB4 (Protocadherin gamma-B4, UniProt Q9UN71)
- PCDHB14 (Protocadherin beta-14, UniProt Q9Y5E9)
- PCDHGB7 (Protocadherin gamma-B7, UniProt Q9Y5F8)
- PCDHGB6 (Protocadherin gamma-B6, UniProt Q9Y5F9)
- PCDHGB5 (Protocadherin gamma-B5, UniProt Q9Y5G0)
- PCDHGB3 (Protocadherin gamma-B3, UniProt Q9Y5G1)
- PCDHGB2 (Protocadherin gamma-B2, UniProt Q9Y5G2)
- PCDHGA10 (Protocadherin gamma-A10, UniProt Q9Y5H3)
- PCDHA9 (Protocadherin alpha-9, UniProt Q9Y5H5)
- PCDHA11 (Protocadherin alpha-11, UniProt Q9Y5I1)

hu.MAP: huMAP3_09456.1
Evidence: machine learning method evidence used in automatic assertion (ECO:0008004)